EMBL GEMs Tropicibacter multivorans CECT 7557: Polyprenyl Metabolism
Organism: Tropicibacter multivorans CECT 7557
3 reactions and 2 genes.
The model file names no subsystems; reactions are grouped by the subsystem or pathway that their identifiers have in BiGG, VMH, KEGG or MetaCyc, so a group may be only a fragment of its pathway.

1. Decaprenyl synthase, EC 2.5.1.91
   Farnesyl diphosphate + 7 Isopentenyl diphosphate → 7 Diphosphate + All trans Decaprenyl diphosphate  (cytosol)
   Genes: WP_058291732.1

2. Undecaprenyl-diphosphate synthase
   Isopentenyl diphosphate + All trans Decaprenyl diphosphate → Diphosphate + Undecaprenyl diphosphate  (cytosol)
   Genes: WP_058291732.1

3. 2C-methyl-D-erythritol 2,4 cyclodiphosphate dehydratase
   2-C-methyl-D-erythritol 2,4-cyclodiphosphate + H+ → 1-hydroxy-2-methyl-2-(E)-butenyl 4-diphosphate + H2O  (cytosol)
   Genes: WP_058290999.1